Phosphatidylethanolamine biosynthesis in Rugosibacter aromaticivorans

Class: Phospholipid metabolism. Proteins placed by automatic annotation (unreviewed entries).

Sub-pathway: phosphatidylethanolamine from CDP-diacylglycerol
Step 2 of 2: phosphatidylserine decarboxylase (EC 4.1.1.65). Genes: psd (PG1C_03770, A0A0C5IYJ3)
  a 1,2-diacyl-sn-glycero-3-phospho-L-serine + H(+) = a 1,2-diacyl-sn-glycero-3-phosphoethanolamine + CO2 [RHEA:20828]
